Pathway: Base excision repair - Psychrosphaera ytuae
KEGG pathway psym03410
Organism: Psychrosphaera ytuae (Prokaryotes > Bacteria > other Gammaproteobacteria > Psychrosphaera)
The steps and any description are KEGG's general ones. This genome's genes are matched to them by orthology.
Class: Genetic Information Processing > Replication and repair

[Genes]
  nth (J1N51_13575): endonuclease III [K10773; EC 3.2.2.-, 4.2.99.18]
  ung (J1N51_06335): uracil-DNA glycosylase [K03648; EC 3.2.2.27]
  mutY (J1N51_12490): A/G-specific adenine glycosylase [K03575; EC 3.2.2.31]
  mutM (J1N51_07885): bifunctional DNA-formamidopyrimidine glycosylase/DNA-(apurinic or apyrimidinic site) lyase [K10563; EC 3.2.2.23, 4.2.99.18]
  J1N51_09490: DNA-3-methyladenine glycosylase 2 family protein [K13529; EC 3.2.2.21]
  xthA (J1N51_02265): exodeoxyribonuclease III [K01142; EC 3.1.11.2]
  polA (J1N51_11015): DNA polymerase I [K02335; EC 2.7.7.7]
  recJ (J1N51_06645): single-stranded-DNA-specific exonuclease RecJ [K07462; EC 3.1.-.-]
  ligA (J1N51_13755): NAD-dependent DNA ligase LigA [K01972; EC 6.5.1.2]
